Organism: Mus musculus
Source: Rat Genome Database disease ontology annotations
Evidence codes: ISO sequence orthology

Genes annotated directly (1):
- Ptprc (protein tyrosine phosphatase receptor type C): ISO from OMIM; ISO from ClinVar PMID:25741868

Disease: severe combined immunodeficiency 105
A severe combined immunodeficiency that is characterized by onset of recurrent infections in early infancy and that has material basis in homozygous or compound heterozygous mutation in the PTPRC gene on chromosome 1q31.
Identifier: DOID:0061074
Synonyms: IMD105; IMMUNODEFICIENCY 105
Parent terms: is a autosomal recessive disease; is a severe combined immunodeficiency
